Pathway: Sesquiterpenoid and triterpenoid biosynthesis - Actinopolyspora erythraea
KEGG pathway aey00909
Organism: Actinopolyspora erythraea (Prokaryotes > Bacteria > Actinomycetota > Actinopolyspora)
The steps and any description are KEGG's general ones. This genome's genes are matched to them by orthology.
Only part of this genome's gene assignments is listed here.
Class: Metabolism > Metabolism of terpenoids and polyketides

Reactions:
* Squalene <=> Diploptene (R07322, EC 5.4.99.17). Catalysed by squalene-hopene/tetraprenyl-beta-curcumene cyclase: shc (CDG81_09445).
* Squalene => Diplopterol. Squalene + H2O <=> Diplopterol (R07323, EC 4.2.1.129). Catalysed by squalene-hopene/tetraprenyl-beta-curcumene cyclase: shc.
